Valine, leucine, and isoleucine metabolism in Paenibacillus dendritiformis C454
Subsystem of EMBL GEMs Paenibacillus dendritiformis C454, a genome-scale metabolic model of Paenibacillus dendritiformis C454. It holds 17 reactions and 14 genes.
The model file names no subsystems; reactions are grouped by the subsystem or pathway that their identifiers have in BiGG, VMH, KEGG or MetaCyc, so a group may be only a fragment of its pathway.

1. 3-hydroxyisobutyryl-CoA hydrolase (3HBCOAHL), EC 3.1.2.4
   H2O + (S)-3-Hydroxyisobutyryl-CoA → Coenzyme A + H+ + 3-Hydroxy-2-methylpropanoate  (cytosol)

2. Acetolactate synthase (ACLS), EC 2.2.1.6
   H+ + 2 Pyruvate → (S)-2-Acetolactate + CO2  (cytosol)
   Genes: WP_006677976.1 and WP_006677977.1

3. Ketol-acid reductoisomerase (2,3-dihydroxy-3-methylbutanoate) (KARA1), EC 1.1.1.86
   (R)-2,3-Dihydroxy-3-methylbutanoate + Nicotinamide adenine dinucleotide phosphate ⇌ (S)-2-Acetolactate + H+ + Nicotinamide adenine dinucleotide phosphate - reduced  (cytosol)
   Genes: WP_006677975.1

4. Acyl CoA dehydrogenase  isobutyryl CoA (ACOADH2), EC 1.3.99.2
   O2 + 2 Isobutyryl-CoA → 2 H2O + 2 2-Methylprop-2-enoyl-CoA  (cytosol)
   Genes: WP_006677951.1 or WP_006679281.1

5. Dihydroxy-acid dehydratase (2,3-dihydroxy-3-methylbutanoate) (DHAD1), EC 4.2.1.9
   (R)-2,3-Dihydroxy-3-methylbutanoate → 3-Methyl-2-oxobutanoate + H2O  (cytosol)
   Genes: WP_040731293.1

6. 2-isopropylmalate synthase (IPPS), EC 2.3.3.13
   3-Methyl-2-oxobutanoate + Acetyl-CoA + H2O → 3-Carboxy-3-hydroxy-4-methylpentanoate + Coenzyme A + H+  (cytosol)
   Genes: WP_006676828.1 or WP_006677974.1 or WP_006680205.1

7. 2-isopropylmalate hydratase (IPPMIb), EC 4.2.1.33
   2-Isopropylmaleate + H2O ⇌ 3-Carboxy-3-hydroxy-4-methylpentanoate  (cytosol)
   Genes: WP_006679892.1 and WP_006679893.1

8. Valine transaminase (VALTA), EC 2.6.1.6
   2-Oxoglutarate + L-Valine ⇌ 3-Methyl-2-oxobutanoate + L-Glutamate  (cytosol)
   Genes: WP_006676708.1

9. Isoleucine transaminase (ILETA), EC 2.6.1.42
   2-Oxoglutarate + L-Isoleucine ⇌ (S)-3-Methyl-2-oxopentanoate + L-Glutamate  (cytosol)
   Genes: WP_006676708.1

10. Leucine transaminase (LEUTA), EC 2.6.1.67
   2-Oxoglutarate + L-Leucine ⇌ 4-Methyl-2-oxopentanoate + L-Glutamate  (cytosol)
   Genes: WP_006676708.1

11. 3-isopropylmalate dehydrogenase (IPMD), EC 1.1.1.85
   3-Carboxy-2-hydroxy-4-methylpentanoate + Nicotinamide adenine dinucleotide → 3-Carboxy-4-methyl-2-oxopentanoate + H+ + Nicotinamide adenine dinucleotide - reduced  (cytosol)
   Genes: WP_006675185.1

12. 2-Oxo-4-methyl-3-carboxypentanoate decarboxylation (OMCDC), EC 1.1.1.85
   3-Carboxy-4-methyl-2-oxopentanoate + H+ → 4-Methyl-2-oxopentanoate + CO2  (cytosol)
   Genes: none (spontaneous)

13. 3-isopropylmalate dehydratase (IPPMIa), EC 4.2.1.33
   3-Carboxy-2-hydroxy-4-methylpentanoate ⇌ 2-Isopropylmaleate + H2O  (cytosol)
   Genes: WP_006679892.1 and WP_006679893.1

14. L-threonine deaminase (THRD_L), EC 4.3.1.19
   L-Threonine → 2-Oxobutanoate + Ammonium  (cytosol)
   Genes: WP_006677089.1

15. 2-aceto-2-hydroxybutanoate synthase (ACHBS), EC 2.2.1.6
   2-Oxobutanoate + H+ + Pyruvate → (S)-2-Aceto-2-hydroxybutanoate + CO2  (cytosol)
   Genes: WP_006677976.1 and WP_006677977.1

16. Ketol-acid reductoisomerase (2-Acetolactate) (KARA2), EC 1.1.1.86
   (S)-2-Aceto-2-hydroxybutanoate + H+ + Nicotinamide adenine dinucleotide phosphate - reduced ⇌ (R)-2,3-Dihydroxy-3-methylpentanoate + Nicotinamide adenine dinucleotide phosphate  (cytosol)
   Genes: WP_006677975.1

17. Dihydroxy-acid dehydratase (2,3-dihydroxy-3-methylpentanoate) (DHAD2), EC 4.2.1.9
   (R)-2,3-Dihydroxy-3-methylpentanoate → (S)-3-Methyl-2-oxopentanoate + H2O  (cytosol)
   Genes: WP_040731293.1